Proline degradation in Leptolyngbya boryana IAM M-101

Genome GCF_002142475.1 (Cyanobacteriota); 2 of 2 orthologous groups present.

- AdhE, Succinate-semialdehyde dehydrogenase (COG1012; EC 1.2.1.16): LBWT_RS01840 (WP_017291027.1, 505 aa), LBWT_RS03935 (WP_017290594.1, 997 aa), LBWT_RS11685 (WP_017289000.1, 879 aa), LBWT_RS16940 (WP_017287947.1, 455 aa), LBWT_RS19870 (WP_017287347.1, 465 aa), LBWT_RS23505 (WP_017286475.1, 491 aa), LBWT_RS27785 (WP_017285595.1, 501 aa)
- PutA, Proline dehydrogenase (COG0506; EC 1.5.5.2): LBWT_RS03935 (WP_017290594.1, 997 aa)
